DNA replication in Trichoderma simmonsii

Class: Genetic information processing. Proteins placed by automatic annotation (unreviewed entries).

Member: ribonucleoside-diphosphate reductase (EC 1.17.4.1). Genes: H0G86_008151 (A0A8G0PJ23)
  a 2'-deoxyribonucleoside 5'-diphosphate + [thioredoxin]-disulfide + H2O = a ribonucleoside 5'-diphosphate + [thioredoxin]-dithiol [RHEA:23252]
